A KEGG organism pathway
Organism: Streptomyces rutgersensis (Prokaryotes > Bacteria > Actinomycetota > Streptomyces)
The steps and any description are KEGG's general ones. This genome's genes are matched to them by orthology.

[Reactions]
  L-Tyrosine <=> 3-(4-Hydroxyphenyl)pyruvate. L-Tyrosine + 2-Oxoglutarate <=> 3-(4-Hydroxyphenyl)pyruvate + L-Glutamate (R00734, EC 2.6.1.1, 2.6.1.9). Catalysed by aspartate aminotransferase: F0345_10915; histidinol-phosphate aminotransferase: F0345_05305, F0345_05975, F0345_13170, hisC (F0345_14405).
  Prephenate => 3-(4-Hydroxyphenyl)pyruvate. Prephenate + NAD+ <=> 3-(4-Hydroxyphenyl)pyruvate + CO2 + NADH + H+ (R01728, EC 1.3.1.12). Catalysed by prephenate dehydrogenase: F0345_04860, F0345_27920.

This pathway is Novobiocin biosynthesis - Streptomyces rutgersensis.
KEGG pathway srug00401
Class: Metabolism > Biosynthesis of other secondary metabolites
